AGORA2 Anaerococcus senegalensis JC48: Pentose phosphate pathway
Organism: Anaerococcus senegalensis JC48
12 reactions and 13 genes.

1. Deoxyribokinase (DRBK), EC 2.7.1.15
   ATP + 2-deoxy-D-ribose => 2-deoxy-D-ribose 5-phosphate(2-) + ADP + H+  (cytosol)
   Genes: ASHG_RS08400
   Rhea 30874; KEGG R02750; MetaNetX MNXR97781

2. 2-Deoxy-D-ribose-5-phosphate acetaldehyde-lyase (DRPAr), EC 4.1.2.4
   2-deoxy-D-ribose 5-phosphate(2-) <=> Acetaldehyde + Glyceraldehyde 3-phosphate  (cytosol)
   Genes: ASHG_RS06790
   MetaNetX MNXR50871

3. 2-dehydro-3-deoxy-D-gluconate-6-phosphate (EDA_R), EC 4.1.2.14
   2-Dehydro-3-deoxy-D-gluconate 6-phosphate <=> Glyceraldehyde 3-phosphate + Pyruvate  (cytosol)
   Genes: ASHG_RS08210 and ASHG_RS08210
   MetaNetX MNXR55318

4. Transaldolase (TALA), EC 2.2.1.2
   Glyceraldehyde 3-phosphate + Sedoheptulose 7-phosphate <=> D-Erythrose 4-phosphate + D-Fructose 6-phosphate  (cytosol)
   Genes: ASHG_RS06990 or ASHG_RS07410
   KEGG R01827; MetaNetX MNXR104715

5. Sedoheptulose 1,7-bisphosphate D-glyceraldehyde-3-phosphate-lyase (FBA3), EC 4.1.2.13
   Sedoheptulose 1,7-bisphosphate <=> Dihydroxyacetone phosphate + D-Erythrose 4-phosphate  (cytosol)
   Genes: ASHG_RS04555 or ASHG_RS00805 or ASHG_RS05020
   MetaNetX MNXR2186

6. Transketolase (TKT2), EC 2.2.1.1
   D-Erythrose 4-phosphate + D-xylulose 5-phosphate(2-) <=> D-Fructose 6-phosphate + Glyceraldehyde 3-phosphate  (cytosol)
   Genes: ASHG_RS01835
   KEGG R01830; MetaNetX MNXR104869

7. Transketolase (TKT1), EC 2.2.1.1
   alpha-D-Ribose 5-phosphate + D-xylulose 5-phosphate(2-) <=> Glyceraldehyde 3-phosphate + Sedoheptulose 7-phosphate  (cytosol)
   Genes: ASHG_RS01835
   MetaNetX MNXR104868

8. ATPSedoheptulose 7-phosphate 1-phosphotransferase (PFK_3), EC 2.7.1.11
   ATP + Sedoheptulose 7-phosphate => ADP + H+ + Sedoheptulose 1,7-bisphosphate  (cytosol)
   Genes: ASHG_RS03380
   MetaNetX MNXR4174

9. Ribokinase (RBK), EC 2.7.1.15
   ATP + D-ribose => ADP + H+ + alpha-D-Ribose 5-phosphate  (cytosol)
   Genes: ASHG_RS08400
   MetaNetX MNXR103431

10. Phosphoribosylpyrophosphate Synthetase (PRPPS), EC 2.7.6.1
   ATP + alpha-D-Ribose 5-phosphate <=> AMP + H+ + 5-Phospho-alpha-D-ribose 1-diphosphate  (cytosol)
   Genes: ASHG_RS01850
   MetaNetX MNXR103215

11. Ribose-5-Phosphate Isomerase (RPI), EC 5.3.1.6
   alpha-D-Ribose 5-phosphate <=> D-ribulose 5-phosphate(2-)  (cytosol)
   Genes: ASHG_RS01830
   MetaNetX MNXR104084

12. Ribulose 5-Phosphate 3-Epimerase (RPE), EC 5.1.3.1
   D-ribulose 5-phosphate(2-) <=> D-xylulose 5-phosphate(2-)  (cytosol)
   Genes: ASHG_RS03415
   KEGG R01529; MetaNetX MNXR104083